Glycine and Serine Metabolism in Solemya velum gill symbiont WH
Subsystem of EMBL GEMs Solemya velum gill symbiont WH, a genome-scale metabolic model of Solemya velum gill symbiont WH. It holds 7 reactions and 14 genes.
The model file names no subsystems; reactions are grouped by the subsystem or pathway that their identifiers have in BiGG, VMH, KEGG or MetaCyc, so a group may be only a fragment of its pathway.

1. Glycerate kinase (GLYCK2), EC 2.7.1.31
   ATP + (R)-Glycerate => D-Glycerate 2-phosphate + ADP + H+  (cytosol)
   Genes: WP_043115594.1

2. Phosphoglycerate dehydrogenase (PGCD), EC 1.1.1.95
   3-Phospho-D-glycerate + NAD+ => 3-Phosphohydroxypyruvate + H+ + NADH  (cytosol)
   Genes: BOW06_RS02475

3. Phosphoserine transaminase (PSERT), EC 2.6.1.52
   3-Phosphohydroxypyruvate + L-Glutamate => 2-Oxoglutarate + O-Phospho-L-serine  (cytosol)
   Genes: serC or WP_052132027.1

4. Phosphoserine phosphatase (L-serine) (PSP_L), EC 3.1.3.3
   H2O + O-Phospho-L-serine => Phosphate + L-Serine  (cytosol)
   Genes: BOW06_RS02885 or serB or BOW06_RS01170 or yrfG

5. Glycine hydroxymethyltransferase, reversible (GHMT2r), EC 2.1.2.1
   L-Serine + 5,6,7,8-Tetrahydrofolate <=> Glycine + H2O + 5,10-Methylenetetrahydrofolate  (cytosol)
   Genes: glyA

6. L-serine deaminase (SERD_L), EC 4.3.1.19
   L-Serine => Ammonium + Pyruvate  (cytosol)
   Genes: WP_043115464.1 or BOW06_RS08845 or WP_043116403.1

7. L-threonine dehydrogenase (THRD), EC 1.1.1.103
   NAD+ + L-Threonine => L-2-Amino-3-oxobutanoate + H+ + NADH  (cytosol)
   Genes: BOW06_RS09695 or BOW06_RS06650